Aor_draft (panAsp-GEM): L-Arabinose/Arabitol and D-Xylose/D,L-Xylulose/Xylitol metabolism
Organism: Aspergillus oryzae
37 reactions and 23 genes.

1. Xylose reductase (r214), EC 1.1.1.21
   NADPH + D-xylose <-> xylitol + NADP(+)  (cytoplasm)
   Genes: AO090003000859

2. L-xylulose reductase (r208), EC 1.1.1.10
   L-xylulose + NADPH <-> xylitol + NADP(+)  (cytoplasm)
   Genes: AO090012000287

3. L-xylulose reductase (r209), EC 1.1.1.10
   L-xylulose + NADPH <-> xylitol + NADP(+)  (cytoplasm)
   Genes: AO090103000206;AO090020000558

4. L-xylulose reductase (r210), EC 1.1.1.10
   L-xylulose + NADPH <-> xylitol + NADP(+)  (cytoplasm)
   Genes: AO090103000206;AO090020000558

5. Xylose reductase (r215), EC 1.1.1.21
   NADPH + D-xylose <-> xylitol + NADP(+)  (cytoplasm)
   Genes: AO090023000264

6. D-Arabinose 1-dehydrogenase (NAD(P)) (r231), EC 1.1.1.117
   D-arabinose + NADP(+) -> D-arabinono-1,4-lactone + NADPH  (cytoplasm)
   Genes: AO090003001045;AO090009000563

7. Xylitol dehydrogenase (r211), EC 1.1.1.9
   NADH + D-xylulose <-> NAD(+) + xylitol  (cytoplasm)
   Genes: AO090020000635

8. Xylitol dehydrogenase (r212), EC 1.1.1.9
   NADH + D-xylulose <-> NAD(+) + xylitol  (cytoplasm)
   Genes: AO090020000676

9. Xylitol dehydrogenase (r213), EC 1.1.1.9
   NADH + D-xylulose <-> NAD(+) + xylitol  (cytoplasm)
   Genes: AO090701000416;AO090701000411;AO090103000393

10. D-arabinitol 4-dehydrogenase (r216), EC 1.1.1.11
   D-arabinitol + NAD(+) <-> NADH + D-xylulose  (cytoplasm)
   Genes: AO090009000575

11. D-arabinitol 4-dehydrogenase (r217), EC 1.1.1.11
   D-arabinitol + NAD(+) <-> NADH + D-xylulose  (cytoplasm)
   Genes: AO090005001078

12. D-arabinitol 4-dehydrogenase (r218), EC 1.1.1.11
   D-arabinitol + NAD(+) <-> NADH + D-xylulose  (cytoplasm)
   Genes: AO090023000346

13. D-xylulose kinase (r232), EC 2.7.1.17
   ATP + D-xylulose -> ADP + D-xylulose 5-phosphate  (cytoplasm)
   Genes: AO090020000603

14. Transketolase (r233), EC 2.2.1.3
   formaldehyde + D-xylulose 5-phosphate <-> glycerone + D-glyceraldehyde 3-phosphate  (cytoplasm)
   Genes: AO090012000526

15. Transketolase (r234), EC 2.2.1.3
   formaldehyde + D-xylulose 5-phosphate <-> glycerone + D-glyceraldehyde 3-phosphate  (cytoplasm)
   Genes: AO090001000322;AO090023000345

16. Transketolase (r235), EC 2.2.1.3
   formaldehyde + D-xylulose 5-phosphate <-> glycerone + D-glyceraldehyde 3-phosphate  (cytoplasm)
   Genes: AO090001000322;AO090023000345

17. L-ribulose-5-phosphate 4-epimerase (r242), EC 5.1.3.4
   L-ribulose 5-phosphate <-> D-xylulose 5-phosphate  (cytoplasm)
   Genes: AO090009000063

18. L-ribulose-5-phosphate 4-epimerase (r243), EC 5.1.3.4
   L-ribulose 5-phosphate <-> D-xylulose 5-phosphate  (cytoplasm)
   Genes: AO090026000216

19. L-ribulose-5-phosphate 4-epimerase (r244), EC 5.1.3.4
   L-ribulose 5-phosphate <-> D-xylulose 5-phosphate  (cytoplasm)
   Genes: AO090701000461

20. D-arabinitol 4-dehydrogenase (r219), EC 1.1.1.12
   L-arabinitol + NAD(+) <-> L-xylulose + NADH  (cytoplasm)
   Genes: AO090009000575

21. D-arabinitol 4-dehydrogenase (r220), EC 1.1.1.12
   L-arabinitol + NAD(+) <-> L-xylulose + NADH  (cytoplasm)
   Genes: AO090005001078

22. D-arabinitol 4-dehydrogenase (r221), EC 1.1.1.12
   L-arabinitol + NAD(+) <-> L-xylulose + NADH  (cytoplasm)
   Genes: AO090023000346

23. D-Arabinose 1-dehydrogenase (NAD(P)) (r230), EC 1.1.1.117
   D-arabinose + NAD(+) -> D-arabinono-1,4-lactone + NADH  (cytoplasm)
   Genes: AO090011000614

24. Formaldehyde dehydrogenase (r236), EC 1.2.1.46
   formaldehyde + H2O + NAD(+) -> formate + NADH  (cytoplasm)
   Genes: AO090308000002;AO090701000373;AO090701000508

25. Formaldehyde dehydrogenase (r237), EC 1.2.1.46
   formaldehyde + H2O + NAD(+) -> formate + NADH  (cytoplasm)
   Genes: AO090308000002;AO090701000373;AO090701000508

26. Aldehyde reductase (r222), EC 1.1.1.21
   D-arabinose + NADPH -> D-arabinitol + NADP(+)  (cytoplasm)
   Genes: AO090012000869

27. Xylose reductase (r223), EC 1.1.1.21
   D-arabinose + NADPH -> D-arabinitol + NADP(+)  (cytoplasm)
   Genes: AO090023000264

28. Aldehyde reductase (r224), EC 1.1.1.21
   D-arabinose + NADPH -> D-arabinitol + NADP(+)  (cytoplasm)
   Genes: AO090023000394

29. Aldehyde reductase (r225), EC 1.1.1.21
   D-arabinose + NADPH -> D-arabinitol + NADP(+)  (cytoplasm)
   Genes: AO090020000624;AO090701000819;AO090026000643

30. Aldehyde reductase (r226), EC 1.1.1.21
   L-arabinose + NADPH -> L-arabinitol + NADP(+)  (cytoplasm)
   Genes: AO090012000869

31. Xylose reductase (r227), EC 1.1.1.21
   L-arabinose + NADPH -> L-arabinitol + NADP(+)  (cytoplasm)
   Genes: AO090023000264

32. Aldehyde reductase (r228), EC 1.1.1.21
   L-arabinose + NADPH -> L-arabinitol + NADP(+)  (cytoplasm)
   Genes: AO090023000394

33. Aldehyde reductase (r229), EC 1.1.1.21
   L-arabinose + NADPH -> L-arabinitol + NADP(+)  (cytoplasm)
   Genes: AO090020000624;AO090701000819;AO090026000643

34. D-ribulokinase (r238), EC 2.7.1.47
   ATP + D-ribulose -> ADP + D-ribulose 5-phosphate  (cytoplasm)
   Genes: AO090206000019;AO090020000646

35. D-ribulokinase (r239), EC 2.7.1.47
   ATP + D-ribulose -> ADP + D-ribulose 5-phosphate  (cytoplasm)
   Genes: AO090206000019;AO090020000646

36. D-ribulokinase (r240), EC 2.7.1.16
   ATP + L-ribulose -> ADP + L-ribulose 5-phosphate  (cytoplasm)
   Genes: AO090206000019;AO090020000646

37. D-ribulokinase (r241), EC 2.7.1.16
   ATP + L-ribulose -> ADP + L-ribulose 5-phosphate  (cytoplasm)
   Genes: AO090206000019;AO090020000646

Genes: AO090012000287, AO090103000206;AO090020000558, AO090020000635, AO090020000676, AO090701000416;AO090701000411;AO090103000393, AO090003000859, AO090023000264, AO090009000575, AO090005001078, AO090023000346, AO090012000869, AO090023000394, AO090020000624;AO090701000819;AO090026000643, AO090011000614, AO090003001045;AO090009000563, AO090020000603, AO090012000526, AO090001000322;AO090023000345, AO090308000002;AO090701000373;AO090701000508, AO090206000019;AO090020000646, AO090009000063, AO090026000216, AO090701000461